Pentose phosphate pathway in Xylaria hypoxylon

Class: Carbohydrate degradation. Proteins placed by automatic annotation (unreviewed entries).

Sub-pathway: D-ribose 5-phosphate from D-ribulose 5-phosphate (non-oxidative stage)
Step 1 of 1: ribose-5-phosphate isomerase (EC 5.3.1.6). Genes: E0Z10_g3482 (A0A4Z0Z3F3)
  aldehydo-D-ribose 5-phosphate = D-ribulose 5-phosphate [RHEA:14657]

Sub-pathway: D-glyceraldehyde 3-phosphate and beta-D-fructose 6-phosphate from D-ribose 5-phosphate and D-xylulose 5-phosphate (non-oxidative stage)
Step 2 of 3: transaldolase (EC 2.2.1.2). Genes: E0Z10_g6136 (A0A4Z0YZ89)
  D-sedoheptulose 7-phosphate + D-glyceraldehyde 3-phosphate = D-erythrose 4-phosphate + beta-D-fructose 6-phosphate [RHEA:17053]

Sub-pathway: D-ribulose 5-phosphate from D-glucose 6-phosphate (oxidative stage)
Step 1 of 3: glucose-6-phosphate dehydrogenase (NADP(+)) (EC 1.1.1.49); glucose-6-phosphate dehydrogenase [NAD(P)(+)] (EC 1.1.1.363). Genes: E0Z10_g9376 (A0A4Z0YP44)
  D-glucose 6-phosphate + NADP(+) = 6-phospho-D-glucono-1,5-lactone + NADPH + H(+) [RHEA:15841]
Step 2 of 3: 6-phosphogluconolactonase (EC 3.1.1.31). Genes: E0Z10_g8185 (A0A4Z0YQ27)
  6-phospho-D-glucono-1,5-lactone + H2O = 6-phospho-D-gluconate + H(+) [RHEA:12556]
Step 3 of 3: phosphogluconate dehydrogenase (NADP(+)-dependent, decarboxylating) (EC 1.1.1.44). Genes: E0Z10_g9639 (A0A4Z0YNE4)
  6-phospho-D-gluconate + NADP(+) = D-ribulose 5-phosphate + CO2 + NADPH [RHEA:10116]

Sub-pathway: D-xylulose 5-phosphate from D-ribulose 5-phosphate (non-oxidative stage)
Step 1 of 1: ribulose-phosphate 3-epimerase (EC 5.1.3.1). Genes: E0Z10_g8572 (A0A4Z0YUQ3)
  D-ribulose 5-phosphate = D-xylulose 5-phosphate [RHEA:13677]

Not placed at a step:
Other members. Genes: E0Z10_g7845 (A0A4Z0YTX1)
